Sulfur metabolism in Toxoplasma gondii ME49
Subsystem of Path2Models BMID000000140399, a genome-scale metabolic model of Toxoplasma gondii ME49. It holds 12 reactions and 6 genes.
The model assigns no subsystems; reactions are grouped by the KEGG pathway of their KEGG reaction, so a group may be only a fragment of its pathway. Arrows are two-way because the pipeline did not curate directions.

- acetate + L-cysteine zwitterion ⇌ O-acetyl-L-serine zwitterion + hydrogen sulfide in the intracellular. O3-acetyl-L-serine:hydrogen-sulfide 2-amino-2-carboxyethyltransferase (EC 2.5.1.47, 2.5.1.49, 2.5.1.65, 4.2.99.8), encoded by TGME49_278910 [TGME49_078910] or MetaCyc_65_M01200_MONOMER.
- CoA + O-acetyl-L-serine zwitterion ⇌ acetyl-CoA(4-) + L-serine in the intracellular. acetyl-CoA:L-serine O-acetyltransferase (EC 2.3.1.30), no gene assigned.
- 8 H(+) + 3 reduced ferredoxin + HSO(3)(-) ⇌ 3 oxidized ferredoxin + 3 H2O + hydrogen sulfide in the intracellular. Hydrogen-sulfide:ferredoxin oxidoreductase (EC 1.8.7.1), no gene assigned.
- 3 H2O + 3 NADP(+) + hydrogen sulfide ⇌ 3 H(+) + 3 NADPH + HSO(3)(-) in the intracellular. hydrogen-sulfide:NADP+ oxidoreductase (EC 1.8.1.2, 1.8.2.2), no gene assigned.
- H2O + dioxygen + HSO(3)(-) ⇌ H(+) + hydrogen peroxide + sulfate in the intracellular. Sulfite:oxygen oxidoreductase (EC 1.8.3.1), encoded by TGME49_295720 [TGME49_095720] or MetaCyc_86_M00386_MONOMER.
- H(+) + ATP + sulfate ⇌ diphosphate(3-) + adenosine 5'-phosphosulfate in the intracellular. ATP:sulfate adenylyltransferase (EC 2.7.7.4), encoded by TGME49_282230 [TGME49_082230] or MetaCyc_74_M00467_MONOMER.
- H(+) + sulfate + ADP ⇌ adenosine 5'-phosphosulfate + phosphate in the intracellular. ADP:sulfate adenylyltransferase (EC 2.7.7.5), encoded by TGME49_282230 [TGME49_082230].
- H2O + adenosine 5'-phosphosulfate ⇌ 2 H(+) + AMP + sulfate in the intracellular. Adenylylsulfate sulfohydrolase (EC 3.6.2.1), encoded by TGME49_282230 [TGME49_082230].
- H2O + 3'-phosphoadenosine-5'-phosphosulfate ⇌ adenosine 5'-phosphosulfate + phosphate in the intracellular. 3'-Phospho-5'-adenylyl sulfate 3'-phosphohydrolase (EC 3.1.3.7), no gene assigned.
- H(+) + AMP + glutathione disulfide(2-) + HSO(3)(-) ⇌ adenosine 5'-phosphosulfate + 2 glutathione in the intracellular. AMP,sulfite:glutathione-disulfide oxidoreductase (adenosine-5'-phosphosulfate-forming) (EC 1.8.4.9), no gene assigned.
- H(+) + 3'-phosphoadenosine-5'-phosphosulfate + ADP ⇌ adenosine 5'-phosphosulfate + ATP in the intracellular. ATP:adenylylsulfate 3'-phosphotransferase (EC 2.7.1.25), encoded by MetaCyc_74_M00467_MONOMER.
- H(+) + thioredoxin disulfide + adenosine 3',5'-bisphosphate + HSO(3)(-) ⇌ thioredoxin + 3'-phosphoadenosine-5'-phosphosulfate in the intracellular. adenosine 3',5'-bisphosphate,sulfite:oxidized-thioredoxin oxidoreductase (3'-phosphoadenosine-5'-phosphosulfate -forming) (EC 1.8.4.8), no gene assigned.

Genes: TGME49_282230, MetaCyc_74_M00467_MONOMER, TGME49_278910, MetaCyc_65_M01200_MONOMER, TGME49_295720, MetaCyc_86_M00386_MONOMER